Steroid biosynthesis - Sphingomonas sp. KC8
KEGG pathway spkc00100
Organism: Sphingomonas sp. KC8 (Prokaryotes > Bacteria > Alphaproteobacteria > Sphingomonas)
Derived from the reference map by orthology, which does not show that the pathway is active here.
Class: Metabolism > Lipid metabolism

Reactions:
* Delta7-Avenasterol => 5-Dehydroavenasterol. Delta7-Avenasterol + 2 Ferrocytochrome b5 + Oxygen + 2 H+ <=> 5-Dehydroavenasterol + 2 Ferricytochrome b5 + 2 H2O (R07486, EC 1.14.19.20). Catalysed by Delta7-sterol 5-desaturase: KC8_11295.
* Episterol => 5-Dehydroepisterol. Episterol + 2 Ferrocytochrome b5 + Oxygen + 2 H+ <=> 5-Dehydroepisterol + 2 Ferricytochrome b5 + 2 H2O (R07491, EC 1.14.19.20). Catalysed by Delta7-sterol 5-desaturase: KC8_11295.
* Lathosterol => 7-Dehydrocholesterol. Lathosterol + 2 Ferrocytochrome b5 + Oxygen + 2 H+ <=> 7-Dehydrocholesterol + 2 Ferricytochrome b5 + 2 H2O (R07215, EC 1.14.19.20). Catalysed by Delta7-sterol 5-desaturase: KC8_11295.
* Episterol => 5,7,24(28)-Ergostatrienol. Episterol + 2 Ferrocytochrome b5 + Oxygen + 2 H+ <=> 5,7,24(28)-Ergostatrienol + 2 Ferricytochrome b5 + 2 H2O (R07505). Catalysed by Delta7-sterol 5-desaturase: KC8_11295.
